Alzheimer's disease and miRNA effects
Organism: Pan troglodytes. WikiPathways WP2059.
This pathway was inferred from Homo sapiens pathway WP2059.gpml (WP2059_r140453) with a 94.0% conversion rate.
Classified as: Alzheimer's disease pathway; disease pathway; Alzheimer's disease

This pathway displays current genes, proteolytic events and other processes associated with the progression of Alzheimer's disease. Note: mitochondrial associated genes Cx I through Cx V are not currently included, as these correspond to over a hundred distinct factors. 
Protein phosphorylation sites were added based on information from PhosphoSitePlus (R), www.phosphosite.org.


Proteins on this pathway have targeted assays available via the CPTAC Assay Portal

Steps of the pathway:
- APP -> APP (dashed line)
- APP -> APP [neuron] (catalysed by (PSENEN, PSEN1, NCSTN, APH1A, PSEN2, APH1B); dashed line)
- MAPT [neuron] => Neurofibrillary tangles [neuron]
- Neurofibrillary tangles [neuron] -| Cx I [mitochondria]
- ptr-mir-101-1 (MIR101-1) -> APP (PMID 22285895)
- APP is linked to NAE1 [neuron]
- APP is linked to APBB1 [neuron]
- APP -| GAPDH [neuron]
- APP -> APP [neuron] + APP (catalysed by BACE1 [neuron]; dashed line)
- NAE1 [neuron] -> [Apoptosis] [neuron] (dashed line)
- APBB1 [neuron] -> [APP processing] [neuron] (dashed line)
- GAPDH [neuron] -> Decreased energy production? [neuron] (dashed line)
- APP [neuron] -> Amyloid beta (beta-amyloid protein 40, beta-amyloid protein 42) (dashed line)
- APP [neuron] -> APP Intracellular domain [neuron] (catalysed by (PSENEN, PSEN1, NCSTN, APH1A, PSEN2, APH1B); dashed line)
- Amyloid beta (beta-amyloid protein 40, beta-amyloid protein 42) -> Oligomeric intracellular AB (beta-amyloid protein 40, beta-amyloid protein 42) (dashed line)
- Amyloid beta (beta-amyloid protein 40, beta-amyloid protein 42) -> Degradation (catalysed by IDE (itself inhibited by Sequestration of IDE), MME; dashed line)
- Amyloid beta (beta-amyloid protein 40, beta-amyloid protein 42) -> (LPL, APOE)
- Amyloid beta (beta-amyloid protein 40, beta-amyloid protein 42) -> Oligomeric amyloid beta (beta-amyloid protein 40, beta-amyloid protein 42) (dashed line)
- Oligomeric intracellular AB (beta-amyloid protein 40, beta-amyloid protein 42) -| Cx IV [mitochondria]
- Oligomeric intracellular AB (beta-amyloid protein 40, beta-amyloid protein 42) -| HSD17B10 [mitochondria]
- Oligomeric intracellular AB (beta-amyloid protein 40, beta-amyloid protein 42) => PPID [mitochondria]
- Cx IV [mitochondria] -> ATP depletion; Fall in mitochondrial membrane potential; Increased ROS (dashed line)
- ATP depletion; Fall in mitochondrial membrane potential; Increased ROS -> Cell death [neuron] (dashed line)
- HSD17B10 [mitochondria] -> ATP depletion; Fall in mitochondrial membrane potential; Increased ROS (dashed line)
- (LPL, APOE) -> LRP1 (PMID 30741722)
- LRP1 -> Concentrated into endosome/lysosome [neuron] (dashed line)
- Concentrated into endosome/lysosome [neuron] -> AB Aggregation [neuron]
- Oligomeric amyloid beta (beta-amyloid protein 40, beta-amyloid protein 42) -> (FAS, TNFRSF1A)
- Oligomeric amyloid beta (beta-amyloid protein 40, beta-amyloid protein 42) -> GPCR
- Oligomeric amyloid beta (beta-amyloid protein 40, beta-amyloid protein 42) -> Aggr. amyloid
- Oligomeric amyloid beta (beta-amyloid protein 40, beta-amyloid protein 42) -> GRIN1:GRIN2A:GRIN2B:GRIN2C:GRIN2D complex
- Oligomeric amyloid beta (beta-amyloid protein 40, beta-amyloid protein 42) -> CACNA1C:CACNA1D:CACNA1F:CACNA1S complex
- Oligomeric amyloid beta (beta-amyloid protein 40, beta-amyloid protein 42) -> Senile plaque (dashed line)
- Oligomeric amyloid beta (beta-amyloid protein 40, beta-amyloid protein 42) -> CHRNA7 [neuron]
- Oligomeric amyloid beta (beta-amyloid protein 40, beta-amyloid protein 42) -> (DKK1, DKK2, DKK4) (dashed line)
- Oligomeric amyloid beta (beta-amyloid protein 40, beta-amyloid protein 42) -> AGER [neuron]
- Oligomeric amyloid beta (beta-amyloid protein 40, beta-amyloid protein 42) -> Hydrogen peroxide (also taking part, side not shown in the drawing: Fe²⁺, Cu⁺)
- (FAS, TNFRSF1A) -> FADD [neuron]
- FADD [neuron] -> CASP8 [neuron]
- CASP8 [neuron] -> BID [neuron]
- CASP8 [neuron] -> CASP3 [neuron]
- CASP3 [neuron] -> Cell death [neuron] (dashed line)
- GPCR -> GNAQ [neuron]
- GNAQ [neuron] -> (PLCB1, PLCB2, PLCB3, PLCB4)
- (PLCB1, PLCB2, PLCB3, PLCB4) -> IP3 [neuron]
- IP3 [neuron] -> (ITPR1, ITPR2, ITPR3)
- (ITPR1, ITPR2, ITPR3) -> Ca²⁺ [neuron]
- Ca²⁺ [neuron] -> Ca²⁺ [mitochondria] (catalysed by MCU [mitochondria]; dashed line)
- Ca²⁺ [neuron] -> (CALM1 (CALM3), CALM2 (CALM3), CALM3, CALML3, CALML5, CALML4, CALML6)
- Ca²⁺ [neuron] -> (MAPK1, MAPK3) (dashed line)
- Ca²⁺ [neuron] -> PPP3CA:PPP3CB:PPP3CC:PPP3R1:PPP3R2 complex
- Ca²⁺ [neuron] -> (CAPN1, CAPN2)
- Ca²⁺ [neuron] -> NOS1 [neuron]
- (CALM1 (CALM3), CALM2 (CALM3), CALM3, CALML3, CALML5, CALML4, CALML6) -> (PPP3CA, PPP3CB, PPP3CC, PPP3R1, PPP3R2)
- (PPP3CA, PPP3CB, PPP3CC, PPP3R1, PPP3R2) -> BAD {P} [neuron]
- (MAPK1, MAPK3) -> CASP3 [neuron]
- PPP3CA:PPP3CB:PPP3CC:PPP3R1:PPP3R2 complex -> GSK3B [neuron]
- GSK3B [neuron] -> MAPT {P} [neuron] (PMID 27807401)
- MAPT {P} [neuron] -> (Tau-p)n [neuron] (dashed line)
- (Tau-p)n [neuron] -> Paired helical filaments [neuron] (dashed line)
- (Tau-p)n [neuron] -| Microtubule (TUBA1B, TUBA3E, TUBA3D, TUBA8, TUBA4A, TUBA3C, TUBA1A, TUBAL3, TUBA1C, TUBB3, TUBB4A, TUBB4B, TUBB, TUBB8, TUBB2B, TUBB2A, TUBB1, TUBB6)
- Paired helical filaments [neuron] -> Neurofibrillary tangles [neuron] (dashed line)
- Neurofibrillary tangles [neuron] -> Cell death [neuron] (dashed line)
- NOS1 [neuron] -> NO [neuron]
- NO [neuron] -> ONOO- [neuron]
- ONOO- [neuron] -> Mitochondrial dysfunction ([Protein oxidation], [Apoptosis], [DNA damage], [Inflammation], [Lipid peroxidation]) (dashed line)
- Mitochondrial dysfunction ([Protein oxidation], [Apoptosis], [DNA damage], [Inflammation], [Lipid peroxidation]) -> Cell death [neuron] (dashed line)
- GRIN1:GRIN2A:GRIN2B:GRIN2C:GRIN2D complex catalyses GRIN2D [neuron]
- Senile plaque -> Microglia
- (DKK1, DKK2, DKK4) -| Wnt (WNT3A, WNT7A, WNT11, WNT1, WNT5B, WNT2, WNT2B, WNT6, WNT5A, WNT16, WNT4, WNT3, WNT10B, WNT7B, WNT10A) (PMID 27807401)
- Wnt (WNT3A, WNT7A, WNT11, WNT1, WNT5B, WNT2, WNT2B, WNT6, WNT5A, WNT16, WNT4, WNT3, WNT10B, WNT7B, WNT10A) -> (FZD3, FZD8, LRP5, FZD10, FZD7, SFRP4, FZD1, LRP6, FZD6, FZD5, FZD9, FZD2)
- (FZD3, FZD8, LRP5, FZD10, FZD7, SFRP4, FZD1, LRP6, FZD6, FZD5, FZD9, FZD2) -> DVL3:FRAT1:2xCSNK1E:DVL2:DVL1:FRAT2 complex
- DVL3:FRAT1:2xCSNK1E:DVL2:DVL1:FRAT2 complex -| GSK3B [neuron]
- GSK3B [neuron] -> MAPT {P} [neuron]
- GSK3B [neuron] -| CTNNB1 {P at Thr41, P at Ser33, P at Ser37} [neuron]
- AGER [neuron] -> (NRAS, KRAS, HRAS)
- AGER [neuron] -> (CYBB, NOX1, NOX4)
- (NRAS, KRAS, HRAS) -> (RAF1, ARAF, BRAF)
- (RAF1, ARAF, BRAF) -> (MAP2K1 {P at Ser222, P at Ser218}, MAP2K2 {P at Ser226, P at Ser222})
- (MAP2K1 {P at Ser222, P at Ser218}, MAP2K2 {P at Ser226, P at Ser222}) -> (MAPK1 {P at Thr185, P at Tyr187}, MAPK3 {P at Tyr204, P at Thr202})
- (MAPK1 {P at Thr185, P at Tyr187}, MAPK3 {P at Tyr204, P at Thr202}) -> (NFKB1, RELA)
- (NFKB1, RELA) -> (NOS2, TNF, IL1A, IL1B, PTGS2, IL6, CSF1)
- (NOS2, TNF, IL1A, IL1B, PTGS2, IL6, CSF1) -> Reduction in LTP [neuron]
- (CYBB, NOX1, NOX4) -> superoxide [neuron]
- superoxide [neuron] -> (NFKB1, RELA)
- Hydrogen peroxide -> Neuronal Injury [neuron] (dashed line)
- APP Intracellular domain [neuron] -> ([Induction of apoptosis], [Modulation of gene expression]) (dashed line)
- ([Induction of apoptosis], [Modulation of gene expression]) -> Cell death [neuron] (dashed line)
- Insulin resistance -> Hyperinsulinemia
- Hyperinsulinemia -> Sequestration of IDE
- (ptr-mir-29a (MIR29A), ptr-mir-29b-1 (MIR29B-1), ptr-mir-29c (MIR29C), MIR124-3, ptr-mir-9-1 (MIR9-1)) -| BACE1 [neuron] (PMID 22285895, 18434550)
- (RTN3, RTN4) -| BACE1 [neuron]
- MPTP (PPIF:SLC25A4:SLC25A5:SLC25A6:VDAC1:VDAC2 (LOC471721):VDAC3:SLC25A31 complex) -> CYCS [neuron] (promoted by BAD {P} [neuron], BID [neuron]; dashed line)
- CYCS [neuron] -> CASP9 [neuron]
- CASP9 [neuron] -> CASP3 [neuron]
- ptr-mir-375 (MIR375) [neuron] -| CASP3 [neuron] (PMID 20584986, 22921398, 18829576)
- ptr-mir-21 (MIR21) [neuron] -| FAS (PMID 20048743)
- ptr-mir-21 (MIR21) [neuron] -| GNAQ [neuron] (PMID 20048743)
- ptr-mir-138 (MIR138) -| (LPL, APOE) (PMID 20486779)
- ptr-mir-21 (MIR21) [neuron] -| APAF1 [neuron] (PMID 18829576)
- APAF1 [neuron] -> CASP9 [neuron]
- Ca²⁺ -> Ca²⁺ [neuron] + ER stress [neuron] + IL1B + TNF (promoted by Anterograde cargo)
- SNCA -> SNCA (dashed line)
- SNCA -> Senile plaque (dashed line)
- (beta-amyloid protein 40, beta-amyloid protein 42) -| Proteasome 20S catalytic core (p45); 19S regulator (PSMA2:PSMB1:PSMA5:PSMB4:PSMB2:PSMA3:PSMA7:PSMA1:PSMB6:PSMA6:PSMB5:PSMA4:PSMB7:PSMB3:PSMA8:PSMD8:SEM1:PSMD1:PSMC6:PSMC5:PSMC4:PSMC3:PSMC2:PSMC1:PSMD7:PSMD6:ADRM1:PSMD4:PSMD3:PSMD2:PSMD14:PSMD13:PSMD12:PSMD9 complex)
- Proteasome 20S catalytic core (p45); 19S regulator (PSMA2:PSMB1:PSMA5:PSMB4:PSMB2:PSMA3:PSMA7:PSMA1:PSMB6:PSMA6:PSMB5:PSMA4:PSMB7:PSMB3:PSMA8:PSMD8:SEM1:PSMD1:PSMC6:PSMC5:PSMC4:PSMC3:PSMC2:PSMC1:PSMD7:PSMD6:ADRM1:PSMD4:PSMD3:PSMD2:PSMD14:PSMD13:PSMD12:PSMD9 complex) -> ER stress [neuron] (dashed line)
- ER stress [neuron] -> CASP12 [neuron] (dashed line)
- CASP12 [neuron] -> CASP3 [neuron]
- Ca²⁺ [neuron] -> Ca²⁺ [neuron] (catalysed by (ATP2A2, ATP2A1, ATP2A3); PMID 29890840)
- (PSEN1, PSEN2) -> RYR3 [neuron]
- (PSEN1, PSEN2) -> (ITPR1, ITPR2, ITPR3)
- (PSEN1, PSEN2) -| EIF2AK3 [neuron]
- (PSEN1, PSEN2) -| ERN1 [neuron]
- (PSEN1, PSEN2) -| ATF6 [neuron] (dashed line)
- RYR3 [neuron] -> Ca²⁺ [neuron]
- EIF2AK3 [neuron] -> EIF2S1 [neuron]
- EIF2S1 [neuron] -> ATF4 [neuron]
- ATF4 [neuron] -> Antioxidant responses Amino acid metabolism (DDIT3)
- ERN1 [neuron] -> XBP1 [neuron]
- ERN1 [neuron] is linked to TRAF2 [neuron]
- XBP1 [neuron] -> ER chaperones ERAD [neuron]
- TRAF2 [neuron] -> MAP3K5 [neuron]
- MAP3K5 [neuron] -> MAP2K7 [neuron]
- MAP2K7 [neuron] -> (MAPK8 {P at Tyr185, P at Thr183}, MAPK10 {P at Ser407}, MAPK9 {P at Thr183, P at Ser407, P at Thr404})
- (MAPK8 {P at Tyr185, P at Thr183}, MAPK10 {P at Ser407}, MAPK9 {P at Thr183, P at Ser407, P at Thr404}) -> Cell death [neuron] (dashed line)
- ATF6 [neuron] -> ATF6 [neuron]
- ATF6 [neuron] -> ER chaperones (DDIT3, XBP1)
- Ca²⁺ -> Ca²⁺ [neuron] (catalysed by CACNA1C:CACNA1D:CACNA1F:CACNA1S complex)
- Ca²⁺ [neuron] -> Ca²⁺ [neuron] (catalysed by (PSEN1, PSEN2))
- Ca²⁺ -> Ca²⁺ [neuron] (catalysed by CHRNA7 [neuron])
- (beta-amyloid protein 40, beta-amyloid protein 42) -> MAP3K5 [neuron]
- ptr-mir-34c (MIR34C) [neuron] -| MAPT {P} [neuron] (PMID 23423488)
- CDK5R1 [neuron] cleaves CDK5R1 [neuron] (catalysed by (CAPN1, CAPN2))
- CDK5R1 [neuron] -> MAPT {P} [neuron]
- CDK5 [neuron] -> MAPT {P} [neuron]
- (CASP3, CASP7) -> MAPT {P} [neuron]
- ptr-mir-21 (MIR21) [neuron] -| CASP3 [neuron] (PMID 18829576)
- MIR132 [neuron] -| CASP7 [neuron] (PMID 17612493)
- PSEN1 [neuron] -> GSK3B [neuron]
- GSK3B [neuron] -| Kinesin 1 (KLC3, KIF5A, KIF5B, KIF5C, KLC1, KLC2 {P at Ser608}, KLC4)
- AGEs binds AGER [neuron]
- ptr-mir-21 (MIR21) -| IL1B (PMID 21131358)
- IL1B -> Neuronal Injury [neuron] (dashed line)
- AMBRA1 [neuron] -> BECN1 {P at Ser30} [neuron]
- (ATG2A, ATG2B) is linked to (WIPI1, WIPI2)
- TNF binds TNFRSF1A
- TNFRSF1A -> (EIF2AK2, MAPK8, MAPK9, MAPK10, GPR83, CHUK, IKBKB) (dashed line)
- (EIF2AK2, MAPK8, MAPK9, MAPK10, GPR83, CHUK, IKBKB) -| (IRS2, IRS1 {P at Tyr1179, P at Tyr896, P at Tyr989}, IRS4)
- (IRS2, IRS1 {P at Tyr1179, P at Tyr896, P at Tyr989}, IRS4) -> (PIK3CA, PIK3R1, PIK3R2, PIK3CB, PIK3CD, PIK3R3)
- (PIK3CA, PIK3R1, PIK3R2, PIK3CB, PIK3CD, PIK3R3) -> PIP3 [neuron]
- PIP3 [neuron] -> (AKT1, AKT2, AKT3)
- MTOR [neuron] -| ULK complex (ULK2:ULK1 {P at Ser638, P at Ser758}:ATG13:ATG101:RB1CC1 complex)
- ULK complex (ULK2:ULK1 {P at Ser638, P at Ser758}:ATG13:ATG101:RB1CC1 complex) -> PI3K complex (ATG14:BECN1 {P at Ser30}:BECN2:PIK3R4:NRBF2:PIK3C3 {P at Ser249} complex)
- PI3K complex (ATG14:BECN1 {P at Ser30}:BECN2:PIK3R4:NRBF2:PIK3C3 {P at Ser249} complex) -> PI3P [neuron]
- PI3P [neuron] -> (WIPI1, WIPI2)
- Defective insulin signaling [neuron] -> Synaptic dysfunction [neuron] (dashed line)
- Synaptic dysfunction [neuron] -> Impaired memory [neuron] (dashed line)
- INS binds INSR
- INSR -> (IRS2, IRS1 {P at Tyr1179, P at Tyr896, P at Tyr989}, IRS4)

Also drawn, without a connecting line: Based on Table 1 from Burgos et al, PLoS ONE 2014 May.; miRNA differentially expressed in AD (measured in cerebrospinal fluid); miRNA differentially expressed in AD (measured in blood serum) (ptr-mir-199b, ptr-mir-381 (MIR381), ptr-mir-181b-1 (MIR181B-1), ptr-mir-124a (MIR124A), MIR181D, MIR124-1, ptr-mir-760 (MIR760), ptr-mir-184 (MIR184), ptr-mir-136 (MIR136), ptr-mir-181a-1 (MIR181A-1), ptr-mir-598 (MIR598), ptr-mir-181a-2 (MIR181A-2), ptr-mir-127 (MIR127), ptr-mir-34b (MIR34B), ptr-mir-101-1 (MIR101-1), ptr-mir-95 (MIR95), ptr-mir-488 (MIR488), ptr-mir-138 (MIR138), MIR769, ptr-mir-218-1 (MIR218-1), ptr-mir-181b-2 (MIR181B-2), MIR138-1, ptr-mir-218-2 (MIR218-2), ptr-mir-495 (MIR495), ptr-mir-708 (MIR708), ptr-mir-874 (MIR874), ptr-mir-873 (MIR873), ptr-mir-129-1 (MIR129-1), ptr-mir-129-2 (MIR129-2), ptr-mir-139 (MIR139), MIR3200, ptr-mir-431 (MIR431), ptr-mir-9-1 (MIR9-1), ptr-mir-9-2 (MIR9-2), MIR9-3, ptr-mir-326 (MIR326), ptr-mir-377 (MIR377), ptr-mir-433 (MIR433), ptr-mir-323 (MIR323), ptr-mir-134 (MIR134), ptr-mir-329-1 (MIR329-1), MIR329-2, ptr-mir-10a (MIR10A), ptr-mir-33b (MIR33B), ptr-mir-410 (MIR410), ptr-mir-219-2 (MIR219-2), MIR22, ptr-mir-125b-1 (MIR125B-1), ptr-mir-1307 (MIR1307), ptr-mir-34c (MIR34C), ptr-mir-887 (MIR887), MIR182, ptr-mir-135a-1 (MIR135A-1), ptr-mir-135a-2 (MIR135A-2), ptr-mir-30c-2 (MIR30C-2), ptr-mir-125a (MIR125A), ptr-mir-671 (MIR671), ptr-mir-21 (MIR21), MIR1285-2, ptr-mir-375 (MIR375), MIR3176, MIR124-3, MIR132); (CSNK2B, CSNK2A1, CSNK2A3 (CSNK2A1), CSNK2A2); (CSNK1A1, CSNK1A1L); Cx II [mitochondria]; Cx III [mitochondria]; Cx V [mitochondria]; AXIN1 [neuron]; APC [neuron]; CSNK1A1L [neuron]; AXIN2 [neuron]; APC2 [neuron]; CSNK1A1 [neuron]

Gene products (323): IRS2, ATG14, APP, AGER, TNFRSF1A, ATF6, NAE1, SNCA, MAPT, RTN3, MIR101-1, APBB1, GAPDH, ADAM10, BACE1, PSENEN, PSEN1, NCSTN, APH1A, IDE, MME, LPL, APOE, LRP1, FAS, FADD, CASP8, HSD17B10, BID, CYCS, CALM3, BAD, CALML3, CALML5, PPP3CA, PPP3CB, PPP3CC, PPP3R1, PPP3R2, ADAM17, PSEN2, APAF1, CASP9, CASP3, GRIN1, CACNA1C, GRIN2A, GRIN2B, GRIN2C, GRIN2D, CACNA1D, CACNA1F, CACNA1S, GNAQ, PLCB1, PLCB2, PLCB3, PLCB4, TNF, IL1B, MAPK1, MAPK3, CASP12, RYR3, ATP2A2, ATP2A1, ATP2A3, EIF2AK3, ERN1, ITPR1, ITPR2, ITPR3, CAPN1, CAPN2, CDK5R1, NOS1, CDK5, CASP7, ptr-mir-199b, MIR381, MIR181B-1, MIR124A, MIR181D, MIR124-1, MIR760, MIR184, MIR136, MIR181A-1, MIR598, MIR181A-2, MIR127, MIR34B, MIR95, MIR488, MIR138, MIR769, MIR218-1, MIR181B-2, MIR138-1, MIR218-2, MIR495, MIR708, MIR874, MIR873, MIR129-1, MIR129-2, MIR139, MIR3200, MIR431, MIR9-1, MIR9-2, MIR9-3, MIR326, MIR377, MIR433, MIR323, MIR134, MIR329-1, MIR329-2, MIR10A, MIR33B, MIR410, MIR219-2, MIR22, MIR125B-1, MIR1307, MIR34C, MIR887, MIR182, MIR135A-1, MIR135A-2, MIR30C-2, MIR125A, MIR671, MIR21, MIR375, MIR124-3, MIR29A, MIR29B-1, MIR29C, MIR132, RTN4, INS, INSR, IRS1, IRS4, PPID, MCU, AKT1, AKT2, AKT3, PIK3CA, PIK3R1, PIK3R2, PIK3CB, PIK3CD, PIK3R3, EIF2AK2, MAPK8, MAPK9, MAPK10, GPR83, CHUK, IKBKB, CHRNA7, CYBB, NOX1, NOX4, NFKB1, RELA, NRAS, KRAS, HRAS, RAF1, ARAF, BRAF, NOS2, IL1A, PTGS2, IL6, CSF1, DKK1, DKK2, DKK4, MTOR, ULK2, ULK1, ATG13, ATG101, RB1CC1, BECN1, BECN2, PIK3R4, NRBF2, PIK3C3, AMBRA1, ATG2A, ATG2B, WIPI1, WIPI2, GSK3B, KLC3, KIF5A, KIF5B, KIF5C, KLC1, KLC2, KLC4, TUBA1B, TUBA3E, TUBA3D, TUBA8, TUBA4A, TUBA3C, TUBA1A, TUBAL3, TUBA1C, TUBB3, TUBB4A, TUBB4B, TUBB, TUBB8, TUBB2B, TUBB2A, TUBB1, TUBB6, WNT3A, WNT7A, WNT11, WNT1, WNT5B, WNT2, WNT2B, WNT6, WNT5A, WNT16, WNT4, WNT3, WNT10B, WNT7B, WNT10A, FZD3, FZD8, LRP5, FZD10, FZD7, SFRP4, FZD1, LRP6, FZD6, FZD5, FZD9, FZD2, DVL3, FRAT1, CSNK1E, DVL2, DVL1, FRAT2, CSNK2B, CSNK2A1, CSNK2A2, APC, CSNK1A1, AXIN1, CSNK1A1L, AXIN2, APC2, CTNNB1, EIF2S1, ATF4, DDIT3, TRAF2, MAP3K5, MAP2K7, XBP1, PSMA2, PSMB1, PSMA5, PSMB4, PSMB2, PSMA3, PSMA7, PSMA1, PSMB6, PSMA6, PSMB5, PSMA4, PSMB7, PSMB3, PSMA8, PSMD8, SEM1, PSMD1, PSMC6, PSMC5, PSMC4, PSMC3, PSMC2, PSMC1, PSMD7, PSMD6, ADRM1, PSMD4, PSMD3, PSMD2, PSMD14, PSMD13, PSMD12, PSMD9, PPIF, SLC25A4, SLC25A5, SLC25A6, VDAC1, LOC471721, VDAC3, SLC25A31, CALML4, CALML6, APH1B, MAP2K1, MAP2K2

Small molecules: NO, Fe²⁺, Hydrogen peroxide, AGEs, beta-amyloid protein 40, superoxide, IP3, PI3P, Cu⁺, Ca²⁺, ONOO-, beta-amyloid protein 42, PIP3

Linked pathways: Induction of apoptosis; Apoptosis; Modulation of gene expression; Oxidative phosphorylation; Calcium signaling pathway; Protein oxidation; Wnt signaling pathway; APP processing; DNA damage; Inflammation; Lipid peroxidation
Diagram labels: Legend; Gene mutated in Alzheimer's; Nonamyloidogenic APP processing; Mitochondiral dysfunction; Amyloidogenic APP processing; Calcium overload; Decreased AB clearance; Fragmentation; Neuron; Axonal transport defects; Impairement of autophagy; Impaired neuronal insulin signaling
Notes on components:
- ATG14: SOS1; son of sevenless homolog 1 (Drosophila)
- NRAS: SOS1; son of sevenless homolog 1 (Drosophila)
- KRAS: SOS1; son of sevenless homolog 1 (Drosophila)
- HRAS: SOS1; son of sevenless homolog 1 (Drosophila)
- RAF1: SOS1; son of sevenless homolog 1 (Drosophila)
- ARAF: SOS1; son of sevenless homolog 1 (Drosophila)
- BRAF: SOS1; son of sevenless homolog 1 (Drosophila)
- DKK1: SOS1; son of sevenless homolog 1 (Drosophila)
- DKK2: SOS1; son of sevenless homolog 1 (Drosophila)
- DKK4: SOS1; son of sevenless homolog 1 (Drosophila)
- MTOR: SOS1; son of sevenless homolog 1 (Drosophila)
- ULK2: SOS1; son of sevenless homolog 1 (Drosophila)
- ULK1 {P at Ser638, P at Ser758}: SOS1; son of sevenless homolog 1 (Drosophila)
- ATG13: SOS1; son of sevenless homolog 1 (Drosophila)
- ATG101: SOS1; son of sevenless homolog 1 (Drosophila)
- RB1CC1: SOS1; son of sevenless homolog 1 (Drosophila)
- BECN1 {P at Ser30}: SOS1; son of sevenless homolog 1 (Drosophila)
- BECN2: SOS1; son of sevenless homolog 1 (Drosophila)
- PIK3R4: SOS1; son of sevenless homolog 1 (Drosophila)
- NRBF2: SOS1; son of sevenless homolog 1 (Drosophila)
- PIK3C3 {P at Ser249}: SOS1; son of sevenless homolog 1 (Drosophila)
- AMBRA1: SOS1; son of sevenless homolog 1 (Drosophila)
- ATG2A: SOS1; son of sevenless homolog 1 (Drosophila)
- ATG2B: SOS1; son of sevenless homolog 1 (Drosophila)
- WIPI1: SOS1; son of sevenless homolog 1 (Drosophila)
- WIPI2: SOS1; son of sevenless homolog 1 (Drosophila)
- PSEN1: SOS1; son of sevenless homolog 1 (Drosophila)
- GSK3B: SOS1; son of sevenless homolog 1 (Drosophila)
- KLC3: SOS1; son of sevenless homolog 1 (Drosophila)
- KIF5A: SOS1; son of sevenless homolog 1 (Drosophila)
- KIF5B: SOS1; son of sevenless homolog 1 (Drosophila)
- KIF5C: SOS1; son of sevenless homolog 1 (Drosophila)
- KLC1: SOS1; son of sevenless homolog 1 (Drosophila)
- KLC2 {P at Ser608}: SOS1; son of sevenless homolog 1 (Drosophila)
- KLC4: SOS1; son of sevenless homolog 1 (Drosophila)
- TUBA1B: SOS1; son of sevenless homolog 1 (Drosophila)
- TUBA3E: SOS1; son of sevenless homolog 1 (Drosophila)
- TUBA3D: SOS1; son of sevenless homolog 1 (Drosophila)
- TUBA8: SOS1; son of sevenless homolog 1 (Drosophila)
- TUBA4A: SOS1; son of sevenless homolog 1 (Drosophila)
- TUBA3C: SOS1; son of sevenless homolog 1 (Drosophila)
- TUBA1A: SOS1; son of sevenless homolog 1 (Drosophila)
- TUBAL3: SOS1; son of sevenless homolog 1 (Drosophila)
- TUBA1C: SOS1; son of sevenless homolog 1 (Drosophila)
- TUBB3: SOS1; son of sevenless homolog 1 (Drosophila)
- TUBB4A: SOS1; son of sevenless homolog 1 (Drosophila)
- TUBB4B: SOS1; son of sevenless homolog 1 (Drosophila)
- TUBB: SOS1; son of sevenless homolog 1 (Drosophila)
- TUBB8: SOS1; son of sevenless homolog 1 (Drosophila)
- TUBB2B: SOS1; son of sevenless homolog 1 (Drosophila)
- TUBB2A: SOS1; son of sevenless homolog 1 (Drosophila)
- TUBB1: SOS1; son of sevenless homolog 1 (Drosophila)
- TUBB6: SOS1; son of sevenless homolog 1 (Drosophila)
- GSK3B: MOUSE:KG38 MOUSE
Literature for components:
- AGER: PMID 27313835
- DKK1: PMID 31191253
References:
- Small DH et al. (2001) Alzheimer's disease and Abeta toxicity: from top to bottom. Nat Rev Neurosci. PMID 11484003
- Palomer E et al. (2019) Wnt Signaling Deregulation in the Aging and Alzheimer's Brain. Front Cell Neurosci. PMID 31191253
- Reese LC et al. (2008) Selective induction of calcineurin activity and signaling by oligomeric amyloid beta. Aging Cell. PMID 18782350
- Parihar MS et al. (2004) Alzheimer's disease pathogenesis and therapeutic interventions. J Clin Neurosci. PMID 15177383
- Shen Y et al. (2006) Distinct destructive signal pathways of neuronal death in Alzheimer's disease. Trends Mol Med. PMID 17055782
- Vallée A et al. (2016) Alzheimer Disease: Crosstalk between the Canonical Wnt/Beta-Catenin Pathway and PPARs Alpha and Gamma. Front Neurosci. PMID 27807401
- Vargas LM et al. (2018) Amyloid-β oligomers synaptotoxicity: The emerging role of EphA4/c-Abl signaling in Alzheimer's disease. Biochim Biophys Acta Mol Basis Dis. PMID 29378302
- Takuma K et al. (2005) Mitochondrial dysfunction, endoplasmic reticulum stress, and apoptosis in Alzheimer's disease. J Pharmacol Sci. PMID 15750290
- Hébert SS et al. (2008) Loss of microRNA cluster miR-29a/b-1 in sporadic Alzheimer's disease correlates with increased BACE1/beta-secretase expression. Proc Natl Acad Sci U S A. PMID 18434550
- Mattson MP (2004) Pathways towards and away from Alzheimer's disease. Nature. PMID 15295589
- Grimson A et al. (2007) MicroRNA targeting specificity in mammals: determinants beyond seed pairing. Mol Cell. PMID 17612493
- Bojarski L et al. (2008) Calcium dysregulation in Alzheimer's disease. Neurochem Int. PMID 18035450
- Katayama T et al. (2004) Induction of neuronal death by ER stress in Alzheimer's disease. J Chem Neuroanat. PMID 15363492
- Popugaeva E et al. (2018) Dysregulation of Intracellular Calcium Signaling in Alzheimer's Disease. Antioxid Redox Signal. PMID 29890840
- Ivins KJ et al. (1999) Neuronal apoptosis induced by beta-amyloid is mediated by caspase-8. Neurobiol Dis. PMID 10527810
- Zhou X et al. (2010) Downregulation of miR-21 inhibits EGFR pathway and suppresses the growth of human glioblastoma cells independent of PTEN status. Lab Invest. PMID 20048743
- Cowburn RF et al. (2007) Presenilin-mediated signal transduction. Physiol Behav. PMID 17568632
- Papagiannakopoulos T et al. (2008) MicroRNA-21 targets a network of key tumor-suppressive pathways in glioblastoma cells. Cancer Res. PMID 18829576
- Yang Z et al. (2011) MicroRNA hsa-miR-138 inhibits adipogenic differentiation of human adipose tissue-derived mesenchymal stem cells through adenovirus EID-1. Stem Cells Dev. PMID 20486779
- Sushma et al. (2019) Role of GPCR signaling and calcium dysregulation in Alzheimer's disease. Mol Cell Neurosci. PMID 31655116
- Strickland MR et al. (2019) Dr. Jekyll and Mr. Hyde: ApoE explains opposing effects of neuronal LRP1. J Clin Invest. PMID 30741722
- Bezprozvanny I et al. (2008) Neuronal calcium mishandling and the pathogenesis of Alzheimer's disease. Trends Neurosci. PMID 18675468
- Lane-Donovan C et al. (2017) ApoE, ApoE Receptors, and the Synapse in Alzheimer's Disease. Trends Endocrinol Metab. PMID 28057414
- Delay C et al. (2012) MicroRNAs in Alzheimer's disease. Neurobiol Dis. PMID 22285895
- Hauptmann S et al. (2006) Mitochondrial dysfunction in sporadic and genetic Alzheimer's disease. Exp Gerontol. PMID 16677790
- Tian S et al. (2010) MicroRNA-1285 inhibits the expression of p53 by directly targeting its 3' untranslated region. Biochem Biophys Res Commun. PMID 20417621
- Hölscher C (1998) Possible causes of Alzheimer's disease: amyloid fragments, free radicals, and calcium homeostasis. Neurobiol Dis. PMID 9848086
- Chan XH et al. (2012) Targeting glioma stem cells by functional inhibition of a prosurvival oncomiR-138 in malignant gliomas. Cell Rep. PMID 22921398
- Gandy S (2005) The role of cerebral amyloid beta accumulation in common forms of Alzheimer disease. J Clin Invest. PMID 15864339
- Wu H et al. (2013) Regulation of microtubule-associated protein tau (MAPT) by miR-34c-5p determines the chemosensitivity of gastric cancer to paclitaxel. Cancer Chemother Pharmacol. PMID 23423488
- Lee MS et al. (2000) Neurotoxicity induces cleavage of p35 to p25 by calpain. Nature. PMID 10830966
- Abdelmohsen K et al. (2010) miR-375 inhibits differentiation of neurites by lowering HuD levels. Mol Cell Biol. PMID 20584986
- Avila J (2006) Tau phosphorylation and aggregation in Alzheimer's disease pathology. FEBS Lett. PMID 16529745
- Wasser CR et al. (2017) Reelin: Neurodevelopmental Architect and Homeostatic Regulator of Excitatory Synapses. J Biol Chem. PMID 27994051
- Terao M et al. (2011) Induction of miR-21 by retinoic acid in estrogen receptor-positive breast carcinoma cells: biological correlates and molecular targets. J Biol Chem. PMID 21131358
- Piras S et al. (2016) RAGE Expression and ROS Generation in Neurons: Differentiation versus Damage. Oxid Med Cell Longev. PMID 27313835
- Dickson DW (2004) Apoptotic mechanisms in Alzheimer neurofibrillary degeneration: cause or effect? J Clin Invest. PMID 15232608
- Burgos K et al. (2014) Profiles of extracellular miRNA in cerebrospinal fluid and serum from patients with Alzheimer's and Parkinson's diseases correlate with disease status and features of pathology. PLoS One. PMID 24797360